Glycolate biosynthesis in Allobosea lathyri

Class: Organic acid metabolism. Proteins placed by automatic annotation (unreviewed entries).

Sub-pathway: glycolate from 2-phosphoglycolate
Step 1 of 1: phosphoglycolate phosphatase (EC 3.1.3.18). Genes: SAMN04488115_108151 (A0A1H6BWM0)
  2-phosphoglycolate + H2O = glycolate + phosphate [RHEA:14369]
